AMP biosynthesis via salvage pathway in Rhizophagus irregularis

Class: Purine metabolism. Proteins placed by automatic annotation (unreviewed entries).

Sub-pathway: AMP from adenine
Step 1 of 1: adenine phosphoribosyltransferase (EC 2.4.2.7). Genes: RhiirA4_390553 (A0A2I1FT29)
  AMP + diphosphate = 5-phospho-alpha-D-ribose 1-diphosphate + adenine [RHEA:16609]

Sub-pathway: AMP from adenosine
Step 1 of 1: adenosine kinase (EC 2.7.1.20). Genes: RhiirA4_402774 (A0A2I1GJF0), RhiirA4_402868 (A0A2I1GJN9)
  adenosine + ATP = AMP + ADP + H(+) [RHEA:20824]
